A KEGG organism pathway
Organism: Eremothecium gossypii (Eukaryotes > Fungi > Ascomycetes > Saccharomycetes)
The steps and any description are KEGG's general ones. This genome's genes are matched to them by orthology.

Reactions
D-erythro-3-Methylmalate <=> 2-Oxobutanoate. 2-Oxobutanoate + CO2 + NADH + H+ <=> D-erythro-3-Methylmalate + NAD+ (R00994, EC 1.1.1.85). Catalysed by 3-isopropylmalate dehydrogenase: AGOS_AAL012C.
Pyruvate => (S)-2-Acetolactate. (S)-2-Acetolactate + CO2 <=> 2 Pyruvate (R00226, EC 2.2.1.6). Catalysed by acetolactate synthase I/II/III large subunit: AGOS_AEL305C; acetolactate synthase I/III small subunit: AGOS_AAL021W.

Name of this pathway: C5-Branched dibasic acid metabolism - Eremothecium gossypii
KEGG pathway ago00660
Class: Metabolism > Carbohydrate metabolism
